Pantothenate/CoA biosynthesis in Campylobacter jejuni sub jejuni NCTC 11168 ATCC 700819

Genome GCF_000009085.1 (Campylobacterota); 6 of 13 orthologous groups present.

- PanB, Ketopantoate hydroxymethyltransferase (COG0413; EC 2.1.2.11): Cj0298c (YP_002343736.1, 274 aa)
  (6R)-5,10-methylene-5,6,7,8-tetrahydrofolate + 3-methyl-2-oxobutanoate + H2O = 2-dehydropantoate + (6S)-5,6,7,8-tetrahydrofolate
- PanD, Aspartate 1-decarboxylase (COG0853; EC 4.1.1.11): Cj0296c (YP_002343734.1, 126 aa)
  L-aspartate + H(+) = beta-alanine + CO2
- PanC, Pantothenate synthetase (pantoate--beta-alanine ligase, AMP-forming) (COG0414; EC 6.3.2.1): Cj0297c (YP_002343735.1, 282 aa)
  (R)-pantoate + beta-alanine + ATP = (R)-pantothenate + AMP + diphosphate + H(+)
- CoaBC, Phosphopantothenoylcysteine synthetase (COG0452; EC 4.1.1.36;EC 6.3.2.5): Cj0822 (YP_002344229.1, 384 aa)
  N-[(R)-4-phosphopantothenoyl]-L-cysteine + H(+) = (R)-4'-phosphopantetheine + CO2; (R)-4'-phosphopantothenate + L-cysteine + CTP = N-[(R)-4-phosphopantothenoyl]-L-cysteine + CMP + diphosphate + H(+)
- CoaD, Phosphopantetheine adenylyltransferase (COG0669; EC 2.7.7.3): Cj0767c (YP_002344174.1, 158 aa)
  (R)-4'-phosphopantetheine + ATP + H(+) = 3'-dephospho-CoA + diphosphate
- CoaE, Dephospho-CoA kinase (COG0237; EC 2.7.1.24): Cj1530 (YP_002344902.1, 201 aa)
  3'-dephospho-CoA + ATP = ADP + CoA + H(+)
Not found in this genome: PanE (COG1893), GadA (COG0076), aPPS (COG1701), CoaA (COG1072), PanK (COG5146), PoK (COG1829), CAB4 (COG1019)
